# Sphingolipid metabolism - Chryseobacterium balustinum
KEGG pathway cbp00600
Organism: Chryseobacterium balustinum (Prokaryotes > Bacteria > Bacteroidota > Chryseobacterium)
Genes are placed on KEGG's reference pathway by orthology. The organism may not use every step.
Only part of this genome's gene assignments is listed here.
Class: Metabolism > Lipid metabolism

## Reactions
- Glucosylceramide => N-Acylsphingosine. Glucosylceramide + H2O <=> D-Glucose + N-Acylsphingosine (R01498, EC 3.2.1.45). Catalysed by glucosylceramidase: EB354_08435, EB354_08450.
- Gangliotriaosylceramide-II3 sulfate => Lactosylceramide sulfate. Gangliotriaosylceramide-II3 sulfate + H2O <=> Lactosylceramide sulfate + N-Acetyl-D-galactosamine (R12963, EC 3.2.1.52). Catalysed by hexosaminidase: EB354_12765.
- Globoside => alpha-D-Galactosyl-(1->4)-beta-D-galactosyl-(1->4)-beta-D-glucosyl-(1<->1)-ceramide. alpha-D-Galactosyl-(1->4)-beta-D-galactosyl-(1->4)-beta-D-glucosyl-(1<->1)-ceramide + N-Acetyl-D-galactosamine <=> Globoside + H2O (R04184, EC 3.2.1.52). Catalysed by hexosaminidase: EB354_12765.
- N-Acetyl-D-galactosaminyl-(N-acetylneuraminyl)-D-galactosyl-D-glucosylceramide => GM3. N-Acetyl-D-galactosaminyl-(N-acetylneuraminyl)-D-galactosyl-D-glucosylceramide + H2O <=> GM3 + N-Acetyl-D-galactosamine (R04586, EC 3.2.1.52). Catalysed by hexosaminidase: EB354_12765.
- GA2 => Lactosylceramide. GA2 + H2O <=> Lactosylceramide + N-Acetyl-D-galactosamine (R03492, EC 3.2.1.52). Catalysed by hexosaminidase: EB354_12765.
- D-Glucosylsphingosine => Sphingosine. D-Glucosylsphingosine + H2O <=> D-Glucose + Sphingosine (R13178, EC 3.2.1.45). Catalysed by glucosylceramidase: EB354_08435, EB354_08450.
